MapMan bin: Protein modification > tyrosine sulfation
Species: Trochodendron aralioides
Database: MapMan bin assignment (PLAZA 5.0)
Identifier: 18.6
Parent bin: Protein modification
Child terms with annotated genes: Protein modification > tyrosine sulfation > tyrosyl protein sulfotransferase (2)

Protein modification > tyrosine sulfation > tyrosyl protein sulfotransferase (2):
TAR636G2205 TAR633G0246
